# Solute transport > carrier-mediated transport > CDF superfamily > CDF family > metal cation transporter

Organism: Capsicum annuum
Source: MapMan bin assignment (PLAZA 5.0)

Genes assigned to this bin (2):
- CAN.G126.34
- CAN.G308.5

Identifier: 24.2.9.2.4
Parent bin: Solute transport > carrier-mediated transport > CDF superfamily > CDF family
